L-kynurenine degradation in Idiomarina zobellii

Class: Amino-acid degradation. Proteins placed by automatic annotation (unreviewed entries).

Sub-pathway: L-alanine and anthranilate from L-kynurenine
Step 1 of 1: kynureninase (EC 3.7.1.3). Genes: kynU (AFK76_07430, A0A837NHE8)
  3-hydroxy-L-kynurenine + H2O = 3-hydroxyanthranilate + L-alanine + H(+) [RHEA:25143]
  L-kynurenine + H2O = anthranilate + L-alanine + H(+) [RHEA:16813]
